Protein homeostasis > proteolysis > metallopeptidase activities > M8-class metalloprotease (Leishmanolysin)
Punica granatum, MapMan bin assignment (PLAZA 5.0)

Identifier: 19.4.5.2
Parent bin: Protein homeostasis > proteolysis > metallopeptidase activities

Genes assigned to this bin (1):
- PGR031G2694
